Organism: Massilistercora timonensis Marseille-P3756, genome GCF_900312975.1 (Clostridia); 36 of 67 orthologous groups of one pathway present.

- DusA, tRNA-dihydrouridine synthase (COG0042; EC 1.3.1.91): C9996_RS02540 (WP_106788635.1, 316 aa), C9996_RS09010 (WP_106789639.1, 318 aa)
- MiaA, tRNA A37 N6-isopentenylltransferase MiaA (COG0324; EC 2.5.1.75): C9996_RS00580 (WP_106788191.1, 324 aa)
- MiaB, tRNA A37 methylthiotransferase MiaB (COG0621; EC 2.8.4.3): C9996_RS00600 (WP_106788194.1, 470 aa), C9996_RS01905 (WP_106790485.1, 441 aa), C9996_RS12500 (WP_106790247.1, 430 aa)
- TsaB, tRNA A37 threonylcarbamoyladenosine modification protein TsaB (COG1214): C9996_RS10285 (WP_106789861.1, 247 aa)
- TsaC, tRNA A37 threonylcarbamoyladenosine synthetase subunit TsaC/SUA5/YrdC (COG0009; EC 2.7.7.87): C9996_RS06900 (WP_106790529.1, 349 aa)
- TsaD, tRNA A37 threonylcarbamoyltransferase TsaD (COG0533; EC 2.3.1.234): C9996_RS10310 (WP_106789866.1, 339 aa)
- TsaE, tRNA A37 threonylcarbamoyladenosine biosynthesis protein TsaE (COG0802): C9996_RS10280 (WP_106789860.1, 141 aa)
- TcdA, tRNA A37 threonylcarbamoyladenosine dehydratase (COG1179): C9996_RS13240 (WP_106790381.1, 237 aa)
- TrmB, tRNA G46 N7-methylase TrmB (COG0220; EC 2.1.1.33): C9996_RS06665 (WP_106789287.1, 222 aa)
- TrmD, tRNA G37 N-methylase TrmD (COG0336; EC 2.1.1.228): C9996_RS01305 (WP_106788365.1, 247 aa)
- MnmA, tRNA U34 2-thiouridine synthase MnmA/TrmU, contains the PP-loop ATPase domain (COG0482; EC 2.8.1.13): C9996_RS01485 (WP_106788411.1, 364 aa)
- MnmE, tRNA U34 5-carboxymethylaminomethyl modifying GTPase MnmE/TrmE (COG0486): C9996_RS07170 (WP_106789372.1, 474 aa)
- MnmG, tRNA U34 5-carboxymethylaminomethyl modifying enzyme MnmG/GidA (COG0445): C9996_RS07175 (WP_106789373.1, 639 aa)
- PcnB, tRNA nucleotidyltransferase/poly(A) polymerase (COG0617; EC 2.7.7.72): C9996_RS08385 (WP_106789534.1, 441 aa)
- QueA, S-adenosylmethionine:tRNA-ribosyltransferase-isomerase (queuine synthetase) (COG0809; EC 2.4.99.17): C9996_RS11045 (WP_106790573.1, 341 aa)
- QueE, 7-carboxy-7-deazaguanine synthase NrdG/QueE (COG0602; EC:4.3.99.3): C9996_RS06570 (WP_106789270.1, 173 aa)
- QueG, Epoxyqueuosine reductase QueG (queuosine biosynthesis) (COG1600; EC 1.17.99.6): C9996_RS05145 (WP_106789045.1, 255 aa)
- SpoU, tRNA G18 (ribose-2'-O)-methylase SpoU (COG0566; EC 2.1.1.34): C9996_RS03640 (WP_070087583.1, 272 aa), C9996_RS08975 (WP_106790553.1, 260 aa), C9996_RS13495 (WP_106790609.1, 250 aa)
- TadA, tRNA(Arg) A34 adenosine deaminase TadA (COG0590; EC 3.5.4.33): C9996_RS08855 (WP_106790551.1, 155 aa)
- RluF, tRNA(Tyr)-35 pseudouridylate synthase RluF (COG1187): C9996_RS00245 (WP_197710839.1, 247 aa), C9996_RS11250 (WP_106790031.1, 244 aa)
- Tgt, Queuine/archaeosine tRNA-ribosyltransferase (COG0343; EC 2.4.2.29): C9996_RS02095 (WP_106788557.1, 378 aa)
- TilS, tRNA(Ile)-lysidine synthase TilS/MesJ or tRNA-C32 2-thiocytidine synthase TtcA (COG0037; EC 6.3.4.19;EC 2.8.1.-): C9996_RS00445 (WP_106788166.1, 247 aa), C9996_RS08430 (WP_106789543.1, 456 aa)
- TmcAL, tRNA(Met) C34-N4-acetylcytidine synthase TmcAL (COG1323; EC 6.3.4.-): C9996_RS00155 (WP_106788114.1, 427 aa)
- Trm4, tRNA-C34 or C48 C5-methylase Trm4/Trm9 (COG0144; EC:2.1.1.229;EC 2.1.1.-): C9996_RS00240 (WP_106788128.1, 460 aa), C9996_RS11960 (WP_106790150.1, 437 aa)
- TrmA, tRNA/tmRNA/rRNA uracil-C5-methylase, TrmA/RlmC/RlmD family (COG2265; EC 2.1.1.35;EC 2.1.1.189;EC 2.1.1.190): C9996_RS02750 (WP_106788671.1, 454 aa), C9996_RS04865 (WP_106788994.1, 569 aa)
- Dcm, tRNA-C38 C5-methylase DNMT2/TRDMT1 (COG0270; EC 2.1.1.204): C9996_RS14195 (WP_106789561.1, 286 aa)
- CmoM, tRNA-U34 5-carboxymethoxyuridine methylase CmoM (COG2227; EC:2.1.1.-): C9996_RS13195 (WP_106790372.1, 252 aa)
- TapT, tRNA-U47 aminocarboxypropyltransferase TapT (COG1187; EC:2.5.1.25): C9996_RS00245 (WP_197710839.1, 247 aa), C9996_RS11250 (WP_106790031.1, 244 aa)
- TrmK, tRNA-A22 N1-methylase (COG2384; EC 2.1.1.217): C9996_RS02120 (WP_106788562.1, 236 aa)
- TrmL, tRNA(Leu) C34 or U34 (ribose-2'-O)-methylase TrmL, contains SPOUT domain (COG0219; EC 2.1.1.207): C9996_RS08880 (WP_106789615.1, 163 aa)
- TrmN6, tRNA1(Val) A37 N6-methylase TrmN6 (COG4123; EC 2.1.1.223): C9996_RS06735 (WP_106789300.1, 265 aa)
- TrmO, tRNA (Thr-GGU) A37 N6-methylase (COG1720; EC 2.1.1.-): C9996_RS01545 (WP_106788425.1, 237 aa)
- TrmR, tRNA 5-hydroxyU34 O-methylase TrmR/YrrM (COG4122; EC 2.1.1.-): C9996_RS12530 (WP_106790253.1, 214 aa)
- Trm14, tRNA-G6 N2-methylase Trm14 (COG0116; EC 2.1.1.256): C9996_RS04455 (WP_106788919.1, 382 aa)
- TruA, tRNA-U38,U39,U40 pseudouridine synthase TruA (COG0101; EC 5.4.99.12): C9996_RS01375 (WP_106788384.1, 245 aa), C9996_RS05250 (WP_106789064.1, 244 aa), C9996_RS10240 (WP_106789853.1, 251 aa)
- TruB, tRNA-U55 pseudouridine synthase TruB (COG0130; EC 5.4.99.25): C9996_RS01750 (WP_106788480.1, 301 aa)
Not found in this genome: MiaE (COG4445), Bud32 (COG3642), Pcc1 (COG2892), Trm11 (COG1041), MnmC (COG4121), QueC (COG0603), QueD (COG0720), QueFC (COG0780), CCA1 (COG1746), Cgi121 (COG1617), Gcd14 (COG2519), Pus10 (COG1258), SEN2 (COG1676), SelU (COG2603), Tan1 (COG1818), Thg1 (COG4021), TiaS (COG1571), TmcA (COG1444), Trl1 (COG5324), Trm5 (COG2520), Trm7 (COG0293), TrmFO (COG1206), TrmJ (COG0565), CmoB (COG0500), TrmY (COG1901), Trm1 (COG1867), Trm10 (COG2419), TruD (COG0585), Tyw1 (COG0731), Tyw3 (COG1590),  (COG2117)

Pathway or system: tRNA modification.
